A KEGG organism pathway
Organism: Panthera tigris altaica (Amur tiger) (Eukaryotes > Animals > Mammals > Carnivora)
Genes are placed on KEGG's reference pathway by orthology. The organism may not use every step.

Reaction sequence 1:
1. alpha-D-Glucose => alpha-D-Glucose 6-phosphate. ATP + alpha-D-Glucose <=> ADP + alpha-D-Glucose 6-phosphate (R01786, EC 2.7.1.1, 2.7.1.2). Catalysed by hexokinase: HK2 (102962533), HK1 (102955671), HKDC1 (102956632), HK3 (102952730); glucokinase: GCK (102965436). Alternatively: alpha-D-Glucose + ADP <=> alpha-D-Glucose 6-phosphate + AMP (R09085, EC 2.7.1.147). Catalysed by ADP-dependent glucokinase: ADPGK (102961110).
2. alpha-D-Glucose 6-phosphate <=> D-Fructose 6-phosphate (R13199, EC 5.3.1.9). Catalysed by glucose-6-phosphate isomerase: GPI (102948515).
3. D-Fructose 6-phosphate => D-Fructose 1,6-bisphosphate. ATP + D-Fructose 6-phosphate <=> ADP + D-Fructose 1,6-bisphosphate (R00756, EC 2.7.1.11). Catalysed by 6-phosphofructokinase 1: PFKM (102969787), PFKP (102967779), PFKL (102969971).
4. D-Fructose 1,6-bisphosphate <=> Glycerone phosphate + D-Glyceraldehyde 3-phosphate (R01068, EC 4.1.2.13). Catalysed by fructose-bisphosphate aldolase, class I: ALDOA (102954691), ALDOB (102968988), ALDOC (102952978).
5. Glycerone phosphate <=> D-Glyceraldehyde 3-phosphate. D-Glyceraldehyde 3-phosphate <=> Glycerone phosphate (R01015, EC 5.3.1.1). Catalysed by triosephosphate isomerase (TIM): TPI1 (102951794).
6. D-Glyceraldehyde 3-phosphate <=> 3-Phospho-D-glyceroyl phosphate. D-Glyceraldehyde 3-phosphate + Orthophosphate + NAD+ <=> 3-Phospho-D-glyceroyl phosphate + NADH + H+ (R01061, EC 1.2.1.12). Catalysed by glyceraldehyde 3-phosphate dehydrogenase (phosphorylating): 102972075, GAPDH (102956216), 102952748, 102969425, 107180331, 102961605; glyceraldehyde-3-phosphate dehydrogenase (phosphorylating), spermatogenic: GAPDHS (102957283).
7. 3-Phospho-D-glyceroyl phosphate <=> 3-Phospho-D-glycerate. ATP + 3-Phospho-D-glycerate <=> ADP + 3-Phospho-D-glyceroyl phosphate (R01512, EC 2.7.2.3). Catalysed by phosphoglycerate kinase: PGK1 (102948501), PGK2 (102954708).
8. 3-Phospho-D-glycerate <=> 2-Phospho-D-glycerate. 2-Phospho-D-glycerate <=> 3-Phospho-D-glycerate (R01518, EC 5.4.2.11). Catalysed by 2,3-bisphosphoglycerate-dependent phosphoglycerate mutase: PGAM2 (102959146), PGAM1 (102952431); bisphosphoglycerate/phosphoglycerate mutase: BPGM (102952979).
9. 2-Phospho-D-glycerate <=> Phosphoenolpyruvate. 2-Phospho-D-glycerate <=> Phosphoenolpyruvate + H2O (R00658, EC 4.2.1.11). Catalysed by enolase 1/2/3: ENO1 (102960793), ENO3 (102955651), ENO2 (102950914); enolase 4: ENO4 (102970245).
10. Phosphoenolpyruvate => Pyruvate. ATP + Pyruvate <=> ADP + Phosphoenolpyruvate (R00200, EC 2.7.1.40). Catalysed by pyruvate kinase: PKM (102958186); pyruvate kinase isozymes R/L: PKLR (102971027).

Reaction sequence 2:
1. Oxaloacetate => Phosphoenolpyruvate. GTP + Oxaloacetate <=> GDP + Phosphoenolpyruvate + CO2 (R00431, EC 4.1.1.32). Catalysed by phosphoenolpyruvate carboxykinase (GTP): PCK2 (102955973), PCK1 (102967618). Alternatively: ITP + Oxaloacetate <=> IDP + Phosphoenolpyruvate + CO2 (R00726, EC 4.1.1.32). Catalysed by phosphoenolpyruvate carboxykinase (GTP): PCK2, PCK1.
2. Phosphoenolpyruvate <=> 2-Phospho-D-glycerate. Reaction R00658 (ENO1, ENO3, ENO2, ENO4), as in step 9 of reaction sequence 1.
3. 2-Phospho-D-glycerate <=> 3-Phospho-D-glycerate. Reaction R01518 (PGAM2, PGAM1, BPGM), as in step 8 of reaction sequence 1.
4. 3-Phospho-D-glycerate <=> 3-Phospho-D-glyceroyl phosphate. Reaction R01512 (PGK1, PGK2), as in step 7 of reaction sequence 1.
5. 3-Phospho-D-glyceroyl phosphate <=> D-Glyceraldehyde 3-phosphate. Reaction R01061 (102972075, GAPDH, 102952748, 102969425, 107180331, 102961605, GAPDHS), as in step 6 of reaction sequence 1.
6. D-Glyceraldehyde 3-phosphate <=> Glycerone phosphate. Reaction R01015 (TPI1), as in step 5 of reaction sequence 1.
7. Glycerone phosphate + D-Glyceraldehyde 3-phosphate <=> D-Fructose 1,6-bisphosphate. Reaction R01068 (ALDOA, ALDOB, ALDOC), as in step 4 of reaction sequence 1.
8. D-Fructose 1,6-bisphosphate => D-Fructose 6-phosphate. D-Fructose 1,6-bisphosphate + H2O <=> D-Fructose 6-phosphate + Orthophosphate (R00762, EC 3.1.3.11). Catalysed by fructose-1,6-bisphosphatase I: FBP1 (102970733), FBP2 (102970452).

Reaction sequence 3:
1. Pyruvate + Thiamin diphosphate => 2-(alpha-Hydroxyethyl)thiamine diphosphate. Pyruvate + Thiamin diphosphate <=> 2-(alpha-Hydroxyethyl)thiamine diphosphate + CO2 (R00014, EC 1.2.4.1). Catalysed by pyruvate dehydrogenase E1 component subunit alpha: PDHA2 (102968217), PDHA1 (102963682); pyruvate dehydrogenase E1 component subunit beta: PDHB (102949119).
2. 2-(alpha-Hydroxyethyl)thiamine diphosphate + Enzyme N6-(lipoyl)lysine <=> [Dihydrolipoyllysine-residue acetyltransferase] S-acetyldihydrolipoyllysine + Thiamin diphosphate (R03270, EC 1.2.4.1). Catalysed by pyruvate dehydrogenase E1 component subunit alpha: PDHA2, PDHA1; pyruvate dehydrogenase E1 component subunit beta: PDHB.
3. [Dihydrolipoyllysine-residue acetyltransferase] S-acetyldihydrolipoyllysine <=> Acetyl-CoA + Enzyme N6-(dihydrolipoyl)lysine. Acetyl-CoA + Enzyme N6-(dihydrolipoyl)lysine <=> CoA + [Dihydrolipoyllysine-residue acetyltransferase] S-acetyldihydrolipoyllysine (R02569, EC 2.3.1.12). Catalysed by pyruvate dehydrogenase E2 component (dihydrolipoyllysine-residue acetyltransferase): DLAT (102955065).
* Alternative to steps 1-3: Pyruvate => Acetyl-CoA. Pyruvate + CoA + NAD+ <=> Acetyl-CoA + CO2 + NADH + H+ (R00209, EC 1.2.1.104). Catalysed by pyruvate dehydrogenase E1 component subunit alpha: PDHA2, PDHA1; pyruvate dehydrogenase E1 component subunit beta: PDHB; dihydrolipoyl dehydrogenase: DLD (102956479); pyruvate dehydrogenase E2 component (dihydrolipoyllysine-residue acetyltransferase): DLAT.
4. Enzyme N6-(dihydrolipoyl)lysine <=> Enzyme N6-(lipoyl)lysine. Enzyme N6-(dihydrolipoyl)lysine + NAD+ <=> Enzyme N6-(lipoyl)lysine + NADH + H+ (R07618, EC 1.8.1.4). Catalysed by dihydrolipoyl dehydrogenase: DLD.

Further reactions:
* alpha-D-Glucose <=> beta-D-Glucose (R01602, EC 5.1.3.3). Catalysed by aldose 1-epimerase: GALM (102971497).
* beta-D-Glucose => beta-D-Glucose 6-phosphate. ATP + beta-D-Glucose <=> ADP + beta-D-Glucose 6-phosphate (R01600, EC 2.7.1.1, 2.7.1.2). Catalysed by hexokinase: HK2, HK1, HKDC1, HK3; glucokinase: GCK.
* beta-D-Glucose <=> beta-D-Glucose 6-phosphate. beta-D-Glucose + ADP <=> beta-D-Glucose 6-phosphate + AMP (R09086, EC 2.7.1.147). Catalysed by ADP-dependent glucokinase: ADPGK.
* alpha-D-Glucose 6-phosphate => alpha-D-Glucose. alpha-D-Glucose 6-phosphate + H2O <=> alpha-D-Glucose + Orthophosphate (R01788, EC 3.1.3.9). Catalysed by glucose-6-phosphatase: G6PC2 (102971546), G6PC3 (102972701), G6PC (102963963).
* alpha-D-Glucose 6-phosphate <=> beta-D-Glucose 6-phosphate (R02739, EC 5.3.1.9). Catalysed by glucose-6-phosphate isomerase: GPI.
* alpha-D-Glucose 6-phosphate <=> beta-D-Fructose 6-phosphate (R02740, EC 5.3.1.9). Catalysed by glucose-6-phosphate isomerase: GPI.
* 3-Phospho-D-glyceroyl phosphate <=> 2,3-Bisphospho-D-glycerate (R01662, EC 5.4.2.4). Catalysed by bisphosphoglycerate/phosphoglycerate mutase: BPGM.
* 2,3-Bisphospho-D-glycerate <=> 3-Phospho-D-glycerate. 2,3-Bisphospho-D-glycerate + Protein histidine <=> 3-Phospho-D-glycerate + Protein N(tau)-phospho-L-histidine (R01516, EC 5.4.2.11). Catalysed by bisphosphoglycerate/phosphoglycerate mutase: BPGM.
* 2,3-Bisphospho-D-glycerate => 2-Phospho-D-glycerate. 2,3-Bisphospho-D-glycerate + H2O <=> 2-Phospho-D-glycerate + Orthophosphate (R09532, EC 3.1.3.80). Catalysed by multiple inositol-polyphosphate phosphatase / 2,3-bisphosphoglycerate 3-phosphatase: MINPP1 (102971475).
* Acetate => Acetyl-CoA. ATP + Acetate + CoA <=> AMP + Diphosphate + Acetyl-CoA (R00235, EC 6.2.1.1). Catalysed by acetyl-CoA synthetase: ACSS2 (102968506), ACSS1 (102953946).
* Acetaldehyde <=> Acetate. Acetaldehyde + NAD+ + H2O <=> Acetate + NADH + H+ (R00710, EC 1.2.1.3). Catalysed by aldehyde dehydrogenase (NAD+): ALDH2 (102956541), ALDH3A2 (102963091), ALDH1B1 (102955542), ALDH16A1 (102954203); aldehyde dehydrogenase family 9 member A1: ALDH9A1 (102951347); aldehyde dehydrogenase family 7 member A1: ALDH7A1 (102951788).
* Acetaldehyde <=> Acetate. Acetaldehyde + NADP+ + H2O <=> Acetate + NADPH + H+ (R00711, EC 1.2.1.5). Catalysed by aldehyde dehydrogenase (NAD(P)+): ALDH3A1 (102953099), ALDH3B1 (102969525), ALDH3B2 (102964294).
* (S)-Lactate <=> Pyruvate. (S)-Lactate + NAD+ <=> Pyruvate + NADH + H+ (R00703, EC 1.1.1.27). Catalysed by L-lactate dehydrogenase: 102954028, LDHB (102965110), LDHC (102972832), LDHAL6B (102957287), LDHA (102971970).
* Ethanol <=> Acetaldehyde. Ethanol + NADP+ <=> Acetaldehyde + NADPH + H+ (R00746, EC 1.1.1.2). Catalysed by alcohol dehydrogenase (NADP+): AKR1A1 (102953655).
* Ethanol <=> Acetaldehyde. Ethanol + NAD+ <=> Acetaldehyde + NADH + H+ (R00754, EC 1.1.1.1). Catalysed by S-(hydroxymethyl)glutathione dehydrogenase / alcohol dehydrogenase: ADH5 (102971488); alcohol dehydrogenase 1/7: 102970414; alcohol dehydrogenase 4: ADH4 (102971197).
* D-Glucose 1-phosphate <=> alpha-D-Glucose 6-phosphate (R00959, EC 5.4.2.2). Catalysed by phosphoglucomutase: PGM1 (102961330); phosphoglucomutase / phosphopentomutase: PGM2 (102948905).

Compounds on the reference map, across all species:
Pyruvate; Acetyl-CoA; D-Glucose; Acetate; Oxaloacetate; Thiamin diphosphate; Phosphoenolpyruvate; Acetaldehyde; D-Fructose 6-phosphate; D-Glucose 1-phosphate; Glycerone phosphate; D-Glyceraldehyde 3-phosphate; (S)-Lactate; 3-Phospho-D-glycerate; beta-D-Glucose; 3-Phospho-D-glyceroyl phosphate; alpha-D-Glucose; D-Fructose 1,6-bisphosphate; Ethanol; 2-Phospho-D-glycerate; alpha-D-Glucose 6-phosphate; 2,3-Bisphospho-D-glycerate; beta-D-Glucose 6-phosphate; Salicin; 2-(alpha-Hydroxyethyl)thiamine diphosphate; Arbutin; Arbutin 6-phosphate; Salicin 6-phosphate; Enzyme N6-(lipoyl)lysine; Enzyme N6-(dihydrolipoyl)lysine; [Dihydrolipoyllysine-residue acetyltransferase] S-acetyldihydrolipoyllysine

The pathway described above: Glycolysis / Gluconeogenesis - Panthera tigris altaica (Amur tiger)
KEGG pathway ptg00010
Class: Metabolism > Carbohydrate metabolism

Glycolysis is the process of converting glucose into pyruvate and generating small amounts of ATP (energy) and NADH (reducing power). It is a central pathway that produces important precursor metabolites: six-carbon compounds of glucose-6P and fructose-6P and three-carbon compounds of glycerone-P, glyceraldehyde-3P, glycerate-3P, phosphoenolpyruvate, and pyruvate. Acetyl-CoA, another important precursor metabolite, is produced by oxidative decarboxylation of pyruvate. When the enzyme genes of this pathway are examined in completely sequenced genomes, the reaction steps of three-carbon compounds from glycerone-P to pyruvate form a conserved core module, which is found in almost all organisms and which sometimes contains operon structures in bacterial genomes. Gluconeogenesis is a synthesis pathway of glucose from noncarbohydrate precursors. It is essentially a reversal of glycolysis with minor variations of alternative paths.

Modules complete in this genome:
* Glycolysis, core module involving three-carbon compounds (M00002)
* Gluconeogenesis, oxaloacetate => fructose-6P (M00003)
* Glycolysis (Embden-Meyerhof pathway), glucose => pyruvate (M00001)
* Pyruvate oxidation, pyruvate => acetyl-CoA (M00307)

Related pathways:
* Citrate cycle (TCA cycle); Pentose phosphate pathway; Starch and sucrose metabolism; Pyruvate metabolism; Propanoate metabolism
